Path2Models BMID000000142580: Penicillin and cephalosporin biosynthesis
Organism: Thermus sp. CCB_US3_UF1
1 reaction and 1 gene.
The model assigns no subsystems; reactions are grouped by the KEGG pathway of their KEGG reaction, so a group may be only a fragment of its pathway. Arrows are two-way because the pipeline did not curate directions.

- H2O + penicillin <=> 6-aminopenicillanic acid zwitterion + fatty acid anion in the intracellular. Penicillin amidohydrolase (EC 3.5.1.11), encoded by TCCBUS3UF1_18960. KEGG R02170.